# Chloroalkane and chloroalkene degradation - Sphingomonas taxi
KEGG pathway stax00625
Organism: Sphingomonas taxi (Prokaryotes > Bacteria > Alphaproteobacteria > Sphingomonas)
Derived from the reference map by orthology, which does not show that the pathway is active here.
Class: Metabolism > Xenobiotics biodegradation and metabolism

Reactions
* trans-3-Chloro-2-propene-1-ol => trans-3-Chloroallyl aldehyde. trans-3-Chloro-2-propene-1-ol + NAD+ <=> trans-3-Chloroallyl aldehyde + NADH + H+ (R05233, EC 1.1.1.1). Catalysed by S-(hydroxymethyl)glutathione dehydrogenase / alcohol dehydrogenase: MC45_05200, MC45_06590; alcohol dehydrogenase, propanol-preferring: MC45_00085.
* cis-3-Chloro-2-propene-1-ol => cis-3-Chloroallyl aldehyde. cis-3-Chloro-2-propene-1-ol + NAD+ <=> cis-3-Chloroallyl aldehyde + NADH + H+ (R05234, EC 1.1.1.1). Catalysed by S-(hydroxymethyl)glutathione dehydrogenase / alcohol dehydrogenase: MC45_05200, MC45_06590; alcohol dehydrogenase, propanol-preferring: MC45_00085.

Compounds on the reference map, across all species
CO2; Acetyl-CoA; Glyoxylate; Formate; Formaldehyde; Acetaldehyde; Glycolate; Oxalate; 3-Oxopropanoate; CO; Ethylene glycol; Acetylene; Dichloromethane; Ethylene; Ethylene oxide; trans-1,3-Dichloropropene; cis-1,3-Dichloropropene; trans-3-Chloro-2-propene-1-ol; cis-3-Chloro-2-propene-1-ol; trans-3-Chloroallyl aldehyde; trans-3-Chloroacrylic acid; cis-3-Chloroacrylic acid; 1,2-Dichloroethane; 2-Chloroethanol; Chloroacetaldehyde; Chloroacetic acid; Tetrachloroethene; Trichloroethene; trans-1,2-Dichloroethene; cis-1,2-Dichloroethene; Vinyl chloride; Trichloroethanol; TCE epoxide; Dichloroacetate; Trichloroacetate; Chloral; cis-3-Chloroallyl aldehyde; 1,1,1-Trichloroethane; 1,1-Dichloroethane; Chloroethane; Chloroethylene oxide; 2-Hydroxyethyl-CoM; 2-Chloro-2-hydroxyethyl-CoM

Related pathways
* Pyruvate metabolism; Glyoxylate and dicarboxylate metabolism; Methane metabolism
